One subsystem of Path2Models BMID000000141409, a genome-scale metabolic model of Moniliophthora perniciosa (strain FA553 / isolate CP02): 34 reactions and 24 genes.
The model assigns no subsystems; reactions are grouped by the KEGG pathway of their KEGG reaction, so a group may be only a fragment of its pathway. Arrows are two-way because the pipeline did not curate directions.

reaction | equation | compartment | EC | gene rule | PMID
2-(Nomega-L-arginino)succinate arginine-lyase (fumarate-forming) | L-argininium(1+) + fumarate(2-) <=> (N(omega)-L-arginino)succinate(1-) | intracellular | 4.3.2.1 | MPER_01147 | -
L-Citrulline:L-aspartate ligase (AMP-forming) | H(+) + diphosphate(3-) + AMP + (N(omega)-L-arginino)succinate(1-) <=> L-citrulline zwitterion + ATP + L-aspartate(1-) | intracellular | 6.3.4.5 | MPER_08828 | -
Carbamoyl-phosphate:L-ornithine carbamoyltransferase | H(+) + L-citrulline zwitterion + phosphate <=> L-ornithinium(1+) + carbamoyl phosphate(2-) | intracellular | 2.1.3.3 | MPER_05221 | -
L-Arginine amidinohydrolase | H2O + L-argininium(1+) <=> L-ornithinium(1+) + urea | intracellular | 3.5.3.1 | MPER_06441 | -
N2-Acetyl-L-ornithine:L-glutamate N-acetyltransferase | L-ornithinium(1+) + N-acetyl-L-glutamate(2-) <=> N(2)-acetyl-L-ornithine zwitterion + L-glutamate | intracellular | 2.3.1.35 | MPER_15895 | -
N2-Acetyl-L-ornithine amidohydrolase | H2O + N(2)-acetyl-L-ornithine zwitterion <=> L-ornithinium(1+) + acetate | intracellular | 3.5.1.14, 3.5.1.16 | MPER_15895 | -
L-Ornithine:2-oxo-acid aminotransferase | L-ornithinium(1+) + 2-oxoglutarate <=> L-glutamic 5-semialdehyde zwitterion + L-glutamate | intracellular | 2.6.1.13 | MPER_08627 | -
L-Glutamate 5-semialdehyde:NAD+ oxidoreductase | H2O + L-glutamic 5-semialdehyde zwitterion + NAD(+) <=> 2 H(+) + NADH(2-) + L-glutamate | intracellular | 1.5.1.12 | MPER_10681 | -
L-glutamate:NAD+ oxidoreductase (deaminating) | H2O + NAD(+) + L-glutamate <=> H(+) + NADH(2-) + NH4(+) + 2-oxoglutarate | intracellular | 1.4.1.2, 1.4.1.3, 1.4.1.4 | MPER_03452 or MPER_04103 or MPER_04905 | -
L-Glutamate:NADP+ oxidoreductase (deaminating) | H2O + NADP(+) + L-glutamate <=> H(+) + NH4(+) + 2-oxoglutarate + NADPH | intracellular | 1.4.1.13, 1.4.1.2, 1.4.1.3, 1.4.1.4 | MPER_04103 or MPER_03452 or MPER_04905 | -
L-erythro-4-hydroxyglutamate:2-oxoglutarate aminotransferase | 2-oxoglutarate + 4-hydroxy-L-glutamate(1-) <=> L-glutamate + D-4-hydroxy-2-oxoglutarate | intracellular | 2.6.1.1, 2.6.1.23 | MPER_08751 | -
D-Aspartate:2-oxoglutarate aminotransferase | 4-hydroxy-L-glutamate(1-) + oxaloacetate <=> D-4-hydroxy-2-oxoglutarate + D-aspartate(1-) | intracellular | 2.6.1.21 | MPER_08751 | -
L-Glutamate:ammonia ligase (ADP-forming) | H(+) + L-glutamine zwitterion + ADP + phosphate <=> NH4(+) + ATP + L-glutamate | intracellular | 6.3.1.2 | MPER_11339 | -
(S)-1-pyrroline-5-carboxylate:NAD+ oxidoreductase | 2 H2O + (S)-1-pyrroline-5-carboxylate + NAD(+) <=> H(+) + NADH(2-) + L-glutamate | intracellular | 1.5.1.-, 1.5.1.12 | MPER_10681 | -
(S)-1-pyrroline-5-carboxylate:NADP+ oxidoreductase | 2 H2O + (S)-1-pyrroline-5-carboxylate + NADP(+) <=> H(+) + NADPH + L-glutamate | intracellular | 1.5.1.12 | MPER_10681 | -
acetyl-CoA:L-glutamate N-acetyltransferase | H(+) + CoA + N-acetyl-L-glutamate(2-) <=> acetyl-CoA(4-) + L-glutamate | intracellular | 2.1.4.1, 2.3.1.1 | MPER_11843 or MPER_15895 | -
L-Glutamine amidohydrolase | H2O + L-glutamine zwitterion <=> NH4(+) + L-glutamate | intracellular | 1.4.1.13, 1.4.7.1, 3.5.1.2, 3.5.1.38, 4.3.3.6, 6.3.5.4, 6.3.5.5 | MPER_11339 | -
Urea amidohydrolase | 2 H(+) + urea + H2O <=> CO(2) + 2 NH4(+) | intracellular | 3.5.1.5 | MPER_08019 | -
4-Guanidinobutanamide amidohydrolase | H2O + 4-guanidiniumylbutanamide(1+) <=> 4-guanidinobutanoic acid zwitterion + NH4(+) | intracellular | 3.5.1.4 | MPER_09094 or MPER_12757 | -
L-1-Pyrroline-3-hydroxy-5-carboxylate:NAD+ oxidoreductase | 2 H2O + NAD(+) + 1-pyrroline-3-hydroxy-5-carboxylate <=> H(+) + NADH(2-) + 4-hydroxy-L-glutamate(1-) | intracellular | 1.5.1.-, 1.5.1.12 | MPER_10681 | -
L-1-Pyrroline-3-hydroxy-5-carboxylate:NADP+ oxidoreductase | 2 H2O + NADP(+) + 1-pyrroline-3-hydroxy-5-carboxylate <=> H(+) + 4-hydroxy-L-glutamate(1-) + NADPH | intracellular | 1.5.1.12 | MPER_10681 | -
L-erythro-4-Hydroxyglutamate:NAD+ oxidoreductase | H2O + L-4-hydroxyglutamate semialdehyde + NAD(+) <=> 2 H(+) + NADH(2-) + 4-hydroxy-L-glutamate(1-) | intracellular | 1.5.1.12, 1.5.99.8 | MPER_10681 or MPER_03168 | -
4-aminobutanal:NAD+ 1-oxidoreductase | H2O + 4-ammoniobutanal + NAD(+) <=> 2 H(+) + NADH(2-) + 4-aminobutanoate | intracellular | 1.2.1.-, 1.2.1.19, 1.2.1.3 | MPER_07485 or MPER_07904 | -
4-Aminobutyraldehyde:NAD+ oxidoreductase | H2O + 4-ammoniobutanal + NADP(+) <=> 2 H(+) + 4-aminobutanoate + NADPH | intracellular | 1.2.1.3 | MPER_07485 or MPER_07904 | -
N4-Acetylaminobutanal:NAD+ oxidoreductase | 2 H(+) + NADH(2-) + 4-acetamidobutanoate <=> 4-acetamidobutanal + H2O + NAD(+) | intracellular | 1.2.1.3 | MPER_07485 or MPER_07904 | -
L-Proline:NAD+ 5-oxidoreductase | H(+) + H(+) + NADH(2-) + (S)-1-pyrroline-5-carboxylate <=> L-proline + NAD(+) | intracellular | 1.5.1.2, 1.5.99.8 | MPER_03168 | -
L-proline:(acceptor) oxidoreductase | H(+) + AH2 + (S)-1-pyrroline-5-carboxylate <=> L-proline + an oxidized electron acceptor | intracellular | 1.5.99.8 | MPER_03168 | -
R00135 | H2O + a peptide <=> L-proline + a peptide | intracellular | 3.4.11.5 | MPER_03506 | -
L-Proline:NADP+ 5-oxidoreductase | 2 H(+) + (S)-1-pyrroline-5-carboxylate + NADPH <=> L-proline + NADP(+) | intracellular | 1.5.1.2 | MPER_03168 | -
N-acetyl-L-glutamate-5-semialdehyde:NADP+ 5-oxidoreductase (phosphrylating) | H(+) + N-acetyl-L-gamma-glutamyl phosphate(3-) + NADPH <=> 2-acetamido-5-oxopentanoate + NADP(+) + phosphate | intracellular | 1.2.1.38 | MPER_11818 | -
Agmatine amidinohydrolase | H2O + agmatinium(2+) <=> urea + putrescine | intracellular | 3.5.3.11 | MPER_08303 or MPER_11413 | -
S-adenosylmethioninamine:putrescine 3-aminopropyltransferase | H(+) + spermidine(3+) + 5'-S-methyl-5'-thioadenosine <=> putrescine + S-adenosylmethioninaminium | intracellular | 2.5.1.16 | MPER_04775 | -
S-adenosylmethioninamine:spermidine 3-aminopropyltransferase | H(+) + 5'-S-methyl-5'-thioadenosine + spermine(4+) <=> spermidine(3+) + S-adenosylmethioninaminium | intracellular | 2.5.1.16, 2.5.1.22 | MPER_04775 | -
ATP:N-acetyl-L-glutamate 5-phosphotransferase | ATP + N-acetyl-L-glutamate(2-) <=> N-acetyl-L-gamma-glutamyl phosphate(3-) + ADP | intracellular | 2.7.2.8 | MPER_11818 | -

Genes: MPER_08019, MPER_08828, MPER_01147, MPER_03452, MPER_04103, MPER_04905, MPER_11339, MPER_10681, MPER_04775, MPER_05221, MPER_06441, MPER_11843, MPER_15895, MPER_11818, MPER_08627, MPER_03168, MPER_03506, MPER_08751, MPER_09094, MPER_12757, MPER_08303, MPER_11413, MPER_07485, MPER_07904

Subsystem: Arginine and proline metabolism